1-deoxy-D-xylulose 5-phosphate biosynthesis in Mycolicibacterium sarraceniae

Class: Metabolic intermediate biosynthesis. Proteins placed by automatic annotation (unreviewed entries).

Sub-pathway: 1-deoxy-D-xylulose 5-phosphate from D-glyceraldehyde 3-phosphate and pyruvate
Step 1 of 1: 1-deoxy-D-xylulose-5-phosphate synthase (EC 2.2.1.7). Genes: dxs (MSAR_33820, A0A7I7SWQ5)
  D-glyceraldehyde 3-phosphate + pyruvate + H(+) = 1-deoxy-D-xylulose 5-phosphate + CO2 [RHEA:12605]
